Naphthalene degradation - Cohnella abietis
KEGG pathway cohn00626
Organism: Cohnella abietis (Prokaryotes > Bacteria > Bacilli > Cohnella)
Genes are placed on KEGG's reference pathway by orthology. The organism may not use every step.
Class: Metabolism > Xenobiotics biodegradation and metabolism

Reactions:
  1-Hydroxymethylnaphthalene => 1-Naphthaldehyde. 1-Hydroxymethylnaphthalene + NAD+ <=> 1-Naphthaldehyde + NADH + H+ (R06917, EC 1.1.1.1). Catalysed by acetaldehyde dehydrogenase / alcohol dehydrogenase: KCTCHS21_35370.
  (2-Naphthyl)methanol => 2-Naphthaldehyde. (2-Naphthyl)methanol + NAD+ <=> 2-Naphthaldehyde + NADH + H+ (R06927, EC 1.1.1.1). Catalysed by acetaldehyde dehydrogenase / alcohol dehydrogenase: KCTCHS21_35370.
